Vitamin B12 metabolism in Flavobacterium cucumis DSM 18830
Subsystem of AGORA2 Flavobacterium cucumis DSM 18830, a genome-scale metabolic model of Flavobacterium cucumis DSM 18830, version 2.01. It holds 9 reactions and 2 genes.

reaction | equation | compartment | EC | gene rule | PMID
Cobinamide adenyltransferase | ATP + Cobinamide + H+ <-> Adenosyl cobinamide + triphosphate(5-) | cytosol | 2.5.1.17 | - | -
Adenosyl cobinamide kinase (GTP) | Adenosyl cobinamide + GTP -> Adenosyl cobinamide phosphate + GDP + H+ | cytosol | 2.7.1.156 | - | -
Adenosyl cobinamide phosphate guanyltransferase | Adenosyl cobinamide phosphate + GTP + H+ -> Adenosine-GDP-cobinamide + Diphosphate | cytosol | 2.7.1.156 | - | -
Adenosylcobalamin 5-phosphate synthase | Adenosine-GDP-cobinamide + N1-(alpha-D-ribosyl)-5,6-dimethylbenzimidazole -> Adenosylcobalamin + GMP + H+ | cytosol | 3.1.3.73 | - | -
Oxygen Independent coproporphyrinogen-III oxidase | 2 S-Adenosyl-L-methionine + Coproporphyrinogen III -> 2 CO2 + 2 5-Deoxyadenosine + 2 L-methionine + Protoporphyrinogen IX | cytosol | 1.3.99.22 | BUE95_RS10985 | -
alpha-ribazole 5-phosphate phosphatase | N1-(5-Phospho-alpha-D-ribosyl)-5,6-dimethylbenzimidazole + H2O -> phosphate + N1-(alpha-D-ribosyl)-5,6-dimethylbenzimidazole | cytosol | 3.1.3.- | - | -
sirohydrochlorin ferrochelatase | Fe2+ + sirohydrochlorin -> 3 H+ + Siroheme | cytosol | 2.1.1.107, 1.3.1.76, 4.99.1.4 | BUE95_RS05655 | -
S adenosyl L methionine uroporphyrinogen III C methyltransferase | S-Adenosyl-L-methionine + Uroporphyrinogen III <-> S-Adenosyl-L-homocysteine + H+ + Precorrin 1 | cytosol | - | BUE95_RS05655 | -
S adenosyl L methionine precorrin 1 C methyltransferase | S-Adenosyl-L-methionine + Precorrin 1 <-> S-Adenosyl-L-homocysteine + dihydrosirohydrochlorin | cytosol | - | BUE95_RS05655 | -

Genes: BUE95_RS10985, BUE95_RS05655